Organism: Solanum lycopersicum
Source: MapMan bin assignment (PLAZA 5.0)

COG complex (10):
- Solyc07g017530.4
- LOC101254422 (conserved oligomeric Golgi complex subunit 8)
- LOC101255293 (conserved oligomeric Golgi complex subunit 7)
- LOC101262195 (conserved oligomeric Golgi complex subunit 1)
- Solyc08g006660.2
- LOC101251770 (conserved oligomeric Golgi complex subunit 3)
- LOC101254812 (conserved oligomeric Golgi complex subunit 4)
- LOC101253027 (conserved oligomeric Golgi complex subunit 5)
- Solyc07g017520.4
- LOC101252014 (conserved oligomeric Golgi complex subunit 6)

DSL1 complex (4):
- LOC101250410 (centromere/kinetochore protein zw10 homolog)
- LOC101252958 (sec1 family domain-containing protein MIP3)
- LOC101256264 (MAG2-interacting protein 2)
- LOC101250005 (RINT1-like protein MAG2)

MapMan bin: Vesicle trafficking > Golgi-ER retrograde trafficking > vesicle tethering
Identifier: 22.2.3
Parent bin: Vesicle trafficking > Golgi-ER retrograde trafficking
Child terms with annotated genes: Vesicle trafficking > Golgi-ER retrograde trafficking > vesicle tethering > COG tethering complex (10); Vesicle trafficking > Golgi-ER retrograde trafficking > vesicle tethering > DSL1 tethering complex (4)
